S-adenosyl-L-methionine biosynthesis in Malus domestica

Class: Amino-acid biosynthesis. Proteins placed by automatic annotation (unreviewed entries).

Sub-pathway: S-adenosyl-L-methionine from L-methionine
Step 1 of 1: methionine adenosyltransferase (EC 2.5.1.6). Genes: DVH24_030678 (A0A498HFV2), DVH24_025274 (A0A498HSC3), DVH24_041206 (A0A498IAU4), DVH24_004690 (A0A498IBF0), DVH24_036453 (A0A498IJF5), DVH24_015047 (A0A498K2X8)
  L-methionine + ATP + H2O = S-adenosyl-L-methionine + phosphate + diphosphate [RHEA:21080]
